Cobalamin transport and metabolism - Blastococcus montanus
KEGG pathway bmon04980
Organism: Blastococcus montanus (Prokaryotes > Bacteria > Actinomycetota > Blastococcus)
Projected from a reference pathway through KEGG orthologs, so not all of it need apply to this organism.
Only part of this genome's gene assignments is listed here.
Class: Organismal Systems > Digestive system

## Interactions and regulation (reference wiring, genes placed by orthology)
Key: -> activation, -| inhibition, => induced expression, =| repressed expression, --- binding, -+- dissociation, ..> indirect effect, -/- lost interaction, ... state change.
Cobamide coenzyme --- meaB

## Genes
metH (ABDB74_09910): 5-methyltetrahydrofolate--homocysteine methyltransferase [K00548; EC 2.1.1.13]
meaB (ABDB74_16095): GTPase [K07588; EC 3.6.5.-]
meaB (ABDB74_17455): GTPase [K07588; EC 3.6.5.-]
